Protein biosynthesis > ribosome biogenesis > small ribosomal subunit (SSU) > SSU proteome > component eS17
Cucumis sativus, MapMan bin assignment (MapMan store resource 536)

Identifier: 17.1.3.1.22
Parent bin: Protein biosynthesis > ribosome biogenesis > small ribosomal subunit (SSU) > SSU proteome

Genes assigned to this bin (2):
- csav3_3g037670
- csav3_6g004350
